Polyketide sugar unit biosynthesis - Pantoea eucrina
KEGG pathway per00523
Organism: Pantoea eucrina (Prokaryotes > Bacteria > Enterobacteria > Pantoea)
Genes are placed on KEGG's reference pathway by orthology. The organism may not use every step.
Class: Metabolism > Metabolism of terpenoids and polyketides

## dTDP-L-Rha biosynthesis, Glc-1P => dTDP-L-Rha (module M00793, complete in this genome)
(1) D-Glucose 1-phosphate => dTDP-glucose. dTTP + D-Glucose 1-phosphate <=> Diphosphate + dTDP-glucose (R02328, EC 2.7.7.24). Catalysed by glucose-1-phosphate thymidylyltransferase: rfbA (LAC65_00400), rfbA (LAC65_09920).
(2) dTDP-glucose => dTDP-4-oxo-6-deoxy-D-glucose. dTDP-glucose <=> dTDP-4-oxo-6-deoxy-D-glucose + H2O (R06513, EC 4.2.1.46). Catalysed by dTDP-glucose 4,6-dehydratase: rfbB (LAC65_00395), rfbB (LAC65_09930).
(3) dTDP-4-oxo-6-deoxy-D-glucose <=> dTDP-4-dehydro-beta-L-rhamnose (R06514, EC 5.1.3.13). Catalysed by dTDP-4-dehydrorhamnose 3,5-epimerase: rfbC (LAC65_09915).
(4) dTDP-4-dehydro-beta-L-rhamnose => dTDP-L-rhamnose. dTDP-L-rhamnose + NADP+ <=> dTDP-4-dehydro-beta-L-rhamnose + NADPH + H+ (R02777, EC 1.1.1.133). Catalysed by dTDP-4-dehydrorhamnose reductase: rfbD (LAC65_09925).

## Compounds on the reference map, across all species
D-Glucose 1-phosphate; dTDP-4-dehydro-beta-L-rhamnose; dTDP-glucose; dTDP-6-deoxy-beta-L-talose; dTDP-L-rhamnose; dTDP-4-amino-4,6-dideoxy-D-glucose; dTDP-D-glucuronate; dTDP-3,4-dioxo-2,6-dideoxy-D-glucose; dTDP-D-fucose; dTDP-4-dimethylamino-4,6-dideoxy-5-C-methyl-D-allose; dTDP-4-oxo-5-C-methyl-L-rhamnose; dTDP-4-amino-4,6-dideoxy-5-C-methyl-D-allose; dTDP-4-oxo-6-deoxy-D-glucose; dTDP-3-oxo-6-deoxy-D-glucose; dTDP-3-oxo-4,6-dideoxy-D-glucose; dTDP-3-amino-3,4,6-trideoxy-D-glucose; dTDP-D-desosamine; dTDP-6-deoxy-D-allose; dTDP-3-methyl-4-oxo-2,6-dideoxy-L-allose; dTDP-L-mycarose; Maltol; dTDP-L-megosamine; dTDP-L-olivose; dTDP-L-oleandrose; dTDP-4-oxo-2,6-dideoxy-D-glucose; dTDP-3-amino-3,6-dideoxy-D-glucose; dTDP-4-oxo-6-deoxy-D-allose; dTDP-4-oxo-2,6-dideoxy-L-mannose; dTDP-4-oxo-2,6-dideoxy-D-allose; dTDP-D-mycaminose; dTDP-3-amino-2,3,6-trideoxy-4-keto-D-glucose; dTDP-5-dimethyl-L-lyxose; dTDP-3-oxo-2,6-dideoxy-D-glucose; dTDP-2,6-dideoxy-D-kanosamine; dTDP-D-angolosamine; dTDP-4-oxo-2,3,6-trideoxy-D-glucose; dTDP-4-amino-2,3,4,6-tetradeoxy-D-glucose; dTDP-D-forosamine; dTDP-3-methyl-4-oxo-2,6-dideoxy-D-glucose; dTDP-3-amino-3,6-dideoxy-alpha-D-galactopyranose; dTDP-3-dimethylamino-3,6-dideoxy-alpha-D-galactopyranose; dTDP-3-dehydro-6-deoxy-alpha-D-galactopyranose; dTDP-3-acetamido-3,6-dideoxy-alpha-D-galactopyranose; dTDP-alpha-D-fucofuranose; dTDP-3-O-methyl-4-oxo-2,6-dideoxy-L-mannose; dTDP-3-N,N-dimethylamino-2,3,6-trideoxy-4-keto-D-glucose; dTDP-3-N,N-dimethylamino-4-oxo-2,3,6-trideoxy-L-allose; dTDP-4-hydroxyamino-4,6-dideoxy-alpha-D-glucose; dTDP-4-deoxy-4-thio-alpha-D-digitoxose; dTDP-3-O-methyl-beta-L-rhamnose; dTDP-4-oxo-alpha-D-xylose; dTDP-4-oxo-2-deoxy-alpha-D-pentos-2-ene; dTDP-4-oxo-2-deoxy-beta-L-xylose; dTDP-4-amino-2,4-dideoxy-beta-L-xylose; dTDP-4-methylamino-2,4-dideoxy-beta-L-xylose; dTDP-4-ethylamino-3-O-methyl-2,4-dideoxy-L-threo-pentopyranose; dTDP-3-methyl-4-oxo-alpha-D-ribopyranose; dTDP-madurosamine

## Modules complete in this genome
dTDP-L-Rha biosynthesis, Glc-1P => dTDP-L-Rha (M00793)

## Related pathways
Novobiocin biosynthesis; Amino sugar and nucleotide sugar metabolism; Streptomycin biosynthesis
